heme b biosynthesis I (aerobic)

Organism: Capsella grandiflora
Source: CgrandifloraCyc enzyme list, placed on PMN pathways by enzyme name (computationally predicted pathway/genome database)

Reactions in order:
1. uroporphyrinogen-III + 4 H+ => coproporphyrinogen III + 4 CO2 (EC 4.1.1.37; UROGENDECARBOX-RXN)
   enzyme: uroporphyrinogen decarboxylase, encoded by Cagra.0007s0037, Cagra.1642s0013
2. coproporphyrinogen III + dioxygen + 2 H+ => protoporphyrinogen IX + 2 CO2 + 2 H2O (EC 1.3.3.3; RXN0-1461)
   enzyme: coproporphyrinogen III oxidase, encoded by Cagra.0897s0032, Cagra.2552s0007
3. protoporphyrinogen IX + 3 dioxygen => protoporphyrin IX + 3 hydrogen peroxide (EC 1.3.3.4; PROTOPORGENOXI-RXN)
   enzyme: protoporphyrinogen oxidase, encoded by Cagra.3166s0029, Cagra.0334s0012
4. protoporphyrin IX + Fe2+ => protoheme + 2 H+ (EC 4.98.1.1; PROTOHEMEFERROCHELAT-RXN; location: periplasm (sensu Gram-negative Bacteria), cytosol)
   enzyme: ferrochelatase, encoded by Cagra.0567s0006, Cagra.0998s0029

Genes (8): Cagra.0007s0037, Cagra.1642s0013, Cagra.0897s0032, Cagra.2552s0007, Cagra.3166s0029, Cagra.0334s0012, Cagra.0567s0006, Cagra.0998s0029

Identifier: HEME-BIOSYNTHESIS-II
Pathway class: Heme b Biosynthesis
Part of: superpathay of heme b biosynthesis from glutamate
Linked pathways: heme b -> protoheme + (2E,6E)-farnesyl diphosphate + H2O => ferroheme o + diphosphate; uroporphyrinogen-III -> tetrapyrrole biosynthesis I (from glutamate)
Evidence in the reference record: experimental

Summary (from the reference record of this pathway):
General background: Heme (protoheme, heme b) is an iron-containing prosthetic group found in many essential proteins including cytochromes and heme-containing globins. It is a porphyrin member of the cyclic tetrapyrroles. It is biosynthesized as protoheme, but different derivatives of protoheme can be formed that differ in modifications to the porphyrin ring, including how it is bound to the protein, such as for instance in heme o or heme d. The protoheme biosynthetic pathway shown here for plants is generally found in archae and some bacteria (including ECOLI) [PMID 13680202] [PMID 12177321] [PMID 16093570]. In all these organisms the tetrapyrrole biosynthesis pathway starts with glutamate (see tetrapyrrole biosynthesis I (from glutamate)). Plants biosynthesize heme and compounds derived from heme via glutamate for various biological functions such as photosynthetic and respiratory cytochromes (energy transduction), oxidases (catalase, peroxidase) employed for scavenging reactive oxygen species (ROS), hemoglobin including leghemoglobin (oxygen homeostasis) and cytochrome P450 for the production of specialized (secondary) metabolites [PMID 17416636]. There is a similar pathway for the biosynthesis of heme in E.coli and several other species of bacteria. However, it includes an enzyme, anaerobic coproporphyrinogen III oxidase (EC 1.3.99.22), that can catalyze the transition from coproporphyrinogen III to protoporphyrinogen IX without the need for molecular oxygen. This enzyme is found in many bacteria, but does not appear to be present in archaea or eukarya (the only reference for the enzyme in a eukaryote is in the organism Tetrahymena thermophila, but this finding is based on sequence analysis alone, and has not been verified biochemically) [PMID 12114526]. About the pathway: There are several branchpoints along the way from glutamate to heme that give rise to various other essential, structural related compounds of heme. One branch point at uroporphyrinogen-III leads to biosynthesis of siroheme (see siroheme biosynthesis), a heme-like prosthetic group that is found in only two but indispensable plant enzymes, sulfite and nitrite reductases [PMID 9006913]. A second branch point at protoporphyrin IX leads to biosynthesis of chlorophyll in plants (see 3,8-divinyl-chlorophyllide a biosynthesis I (aerobic, light-dependent)) and bacteriochlorophyll in photosynthetic bacteria. Two enzymes at that branchpoint, i.e. ferrochelatase [PMID 17416636] and Mg-chelatase decide whether protoporphyrin IX is channeled towards Mg-containing chlorophyllides or Fe-containing hemes. The two ferrochelatases (FC1 and FC2) found in Arabidopsis thaliana have been identified and characterized. The difference in expression pattern and localization between the two ferrochelatases has been interpreted as a division of the corresponding function. FC1 has been shown to be co-expressed with the entry enzyme of the tetrapyrrole biosynthesis I (from glutamate), i.e. glutamyl-tRNA reductase (HEMA2) and is involved under normal conditions in heme biosynthesis in non-photosynthetic tissues. However, under oxidative stress, FC1 together with HEMA2 is induced in photosynthetic tissues and contributes to heme supply for defensive hemoproteins such as cytochrome P450's. The other cooperative pair, i.e. FC2 and HEMA1 is involved under normal conditions in heme biosynthesis in photosynthetic tissues [PMID 17416636]. Two more enzymes involved in the heme biosynthesis have been characterized in Arabidopsis thaliana so far. Coproporphyrinogen III oxidase, which forms protoporphyrinogen IX by oxidative decarboxylation and protoporphyrinogen oxidase generating protoporphyrin IX the aforementioned branchpoint compound of the pathway [PMID 8982084].
